Organism: Rattus norvegicus
Category: Metabolite Pathway / Physiological
Propagated by homology from PW000563

Summary
Angiotensin is a peptide hormone that is part of the renin-angiotensin system responsible for regulating fluid homeostasis and blood pressure. It is involved in various means to increase the body's blood pressure, hence why it is a target for many pharmceutical drugs that treat hypertension and cardiac conditions. Angiotensin II, the primary agent to inducing an increased blood pressure, is formed in the general circulation when it is cleaved from a string of precursor molecules. Angiotensinogen is converted into angiotensin I with the action of renin, an enzyme secreted from the kidneys. From there, angiotensin I is converted to the central agent, angiotensin II, with the aid of angiotensin-converting enzyme (ACE) so that it is available in the circulation to act on numerous areas in the body when an increase in blood pressure is needed. Angiotensin II can act directly on receptors on the smooth muscle cells of the tunica media layer in the blood vessel to induce vasoconstriction and a subsequent increase in blood pressure. However, it can also influence the blood pressure by aiding in an increase of the circulating blood volume. Angiotensin II can cause vasopressin to be released, which is a hormone involved in regulating water reabsorption. Vasopressin is created in the supraoptic nuclei and they travel down the neurosecretory neuron axon to be stored in the neuronal terminals within the posterior pituitary. Angiotensin II in the cerebral circulation triggers the release of vasopressin from the posterior pituitary gland. From there, vasopressin enters into the systemic blood circulation where it eventually binds to receptors on epithelial cells in the collecting ducts of the nephron. The binding of vasopressin causes vesicles of epithelial cells to fuse with the plasma membrane. These vesicles contain aquaporin II, which are proteins that act as water channels once they have bound to the plasma membrane. As a result, the permeability of the collecting duct changes to allow for water reabsorption back into the blood circulation. Angiotensin II also has an effect on the hypothalmus, where it helps trigger a thirst sensation. Correspondingly, there will be an increase in oral water uptake into the body, which would then also increase the circulating blood volume. Another way that angiotensin II helps increase the blood volume is by acting on the adrenal cortex to stimulate aldosterone release, which is responsible for increasing sodium reuptake in the distal convoluted tubules and the collecting duct. It is formed when angiotensin II binds to receptors on the zona glomerulosa cells in the adrenal cortex, which triggers a signaling cascade that eventually activates the steroidogenic acute regulatory (StAR) protein to allow for cholesterol uptake into the mitochondria. Cholesterol then undergoes a series of reactions during steroidogenesis, which is a process that ultimately leads to the synthesis of aldosterone from cholesterol. Aldosterone then goes to act on the distal convoluted tubule and the collecting duct to make them more permeable to sodium to allow for its reuptake. Water subsequently follows sodium back into the system, which would therefore increase the circulating blood volume. In addition, potassium and hydrogen are also being excreted into the urine simultaneously to maintain the electrolyte balance.

Proteins
Angiotensinogen (Agt, P01015); Renin (Ren1, Q63497); Type-1A angiotensin II receptor (Agtr1, Q9QVS5)

Metabolites
Aldosterone; Angiotensin I; Angiotensin II; Vasopressin

Steps
1. Transport: Renin (Ren1) => Renin (Ren1)
2. Transport: Angiotensinogen (Agt) => Angiotensinogen (Agt)
3. Angiotensinogen (Agt) => Angiotensin I; enzyme: Renin (Ren1); EC 3.4.23.15
4. Angiotensin I => Angiotensin II
5. Transport: Vasopressin => Vasopressin

Linked pathways
Striated Muscle Contraction (SMP0000588) via Angiotensin II; Kidney Function (SMP0000483) via Vasopressin; Steroidogenesis (SMP0000130) via Angiotensin II, Aldosterone, Type-1A angiotensin II receptor

References
PMID 6572971, PMID 6330095, PMID 15489334, PMID 8490598, PMID 3287330, PMID 3039496, PMID 8292044, PMID 12963491, PMID 2041570, PMID 2043116

Pathway: Angiotensin Metabolism (SMP0119396, PW120619)